Heme O biosynthesis in Burkholderia singularis

Class: Porphyrin-containing compound metabolism. Proteins placed by automatic annotation (unreviewed entries).

Sub-pathway: heme O from protoheme
Step 1 of 1: heme o synthase (EC 2.5.1.141). Genes: ctaB (WS67_15335, A0A103E216)
  heme b + (2E,6E)-farnesyl diphosphate + H2O = Fe(II)-heme o + diphosphate [RHEA:28070]
